Riboflavin biosynthesis in Bacillus anthracis

Class: Cofactor biosynthesis. Proteins placed by automatic annotation (unreviewed entries).

Sub-pathway: 5-amino-6-(D-ribitylamino)uracil from GTP
Step 2 of 4: diaminohydroxyphosphoribosylaminopyrimidine deaminase (EC 3.5.4.26); 5-amino-6-(5-phosphoribosylamino)uracil reductase (EC 1.1.1.193). Genes: ribD (GBAA_4331, A0A6L7HGW3), ribD (BA_4331, A0AAC8N8E4)
  2,5-diamino-6-hydroxy-4-(5-phosphoribosylamino)-pyrimidine + H2O + H(+) = 5-amino-6-(5-phospho-D-ribosylamino)uracil + NH4(+) [RHEA:21868]
  5-amino-6-(5-phospho-D-ribitylamino)uracil + NADP(+) = 5-amino-6-(5-phospho-D-ribosylamino)uracil + NADPH + H(+) [RHEA:17845]
